Citric Acid Cycle in Desulfovibrio africanus str Walvis Bay
Subsystem of EMBL GEMs Desulfovibrio africanus str Walvis Bay, a genome-scale metabolic model of Desulfovibrio africanus str Walvis Bay. It holds 8 reactions and 8 genes.
The model file names no subsystems; reactions are grouped by the subsystem or pathway that their identifiers have in BiGG, VMH, KEGG or MetaCyc, so a group may be only a fragment of its pathway.

1. Fumarase, EC 4.2.1.2
   Fumarate + H2O ⇌ L-Malate  (cytosol)
   Genes: WP_005988735.1 and WP_014259789.1

2. Malate dehydrogenase, EC 1.1.1.37
   L-Malate + NAD+ ⇌ H+ + NADH + Oxaloacetate  (cytosol)
   Genes: WP_014258786.1

3. Citrate synthase, EC 2.3.3.3
   Acetyl-CoA + H2O + Oxaloacetate → Citrate + CoA + H+  (cytosol)
   Genes: WP_014259008.1

4. Aconitase, EC 4.2.1.3
   Citrate ⇌ Isocitrate  (cytosol)
   Genes: WP_014258553.1

5. Aconitase (half-reaction B, Isocitrate hydro-lyase), EC 4.2.1.3
   Cis-Aconitate + H2O ⇌ Isocitrate  (cytosol)
   Genes: WP_014258553.1

6. Isocitrate dehydrogenase (NADP), EC 1.1.1.42
   Isocitrate + NADP+ ⇌ 2-Oxoglutarate + CO2 + NADPH  (cytosol)
   Genes: WP_014260528.1

7. Ferredoxin oxidoreductase
   2-Oxoglutarate + CoA + Ferredoxin (oxidized form 4:2) → CO2 + H+ + Succinyl-CoA + Ferredoxin (reduced form 4:2)  (cytosol)
   Genes: WP_014259662.1 and WP_014259663.1

8. Aconitase (half-reaction A, Citrate hydro-lyase), EC 4.2.1.3
   Citrate ⇌ Cis-Aconitate + H2O  (cytosol)
   Genes: WP_014258553.1

Genes: WP_014258553.1, WP_014259008.1, WP_005988735.1, WP_014259789.1, WP_014260528.1, WP_014258786.1, WP_014259662.1, WP_014259663.1